Organism: Rubrivivax rivuli. Proteins placed by automatic annotation (unreviewed entries).

Sub-pathway: acetoacetate and fumarate from L-phenylalanine
Step 1 of 6: phenylalanine 4-monooxygenase (EC 1.14.16.1). Genes: EOE66_20060 (A0A437R8Y2)
  (6R)-L-erythro-5,6,7,8-tetrahydrobiopterin + L-phenylalanine + O2 = (4aS,6R)-4a-hydroxy-L-erythro-5,6,7,8-tetrahydrobiopterin + L-tyrosine [RHEA:20273]

Not placed at a step:
Other members. Genes: fahA (EOE66_07510, A0A437RLT2)

Pathway: L-phenylalanine degradation (amino-acid degradation) in Rubrivivax rivuli.
